Organism: Solanum lycopersicum
Source: MapMan bin assignment (PLAZA 5.0)

Genes assigned to this bin (3):
- Solyc12g010755.1
- LOC101260246 (protein ULTRAPETALA 1)
- Solyc12g010370.1

MapMan bin: RNA biosynthesis > transcriptional regulation > transcription factor (ULT)
Identifier: 15.5.42
Parent bin: RNA biosynthesis > transcriptional regulation
